# Carbohydrate metabolism > starch metabolism > degradation > maltose metabolism > cytosolic glucanotransferase (DPE2)

Organism: Manihot esculenta
Source: MapMan bin assignment (MapMan store resource 540)

Genes assigned to this bin (1):
- LOC110620872 (4-alpha-glucanotransferase DPE2)

Identifier: 3.2.3.5.1
Parent bin: Carbohydrate metabolism > starch metabolism > degradation > maltose metabolism
